Nucleotide excision repair - Chlamydia psittaci 6BC
KEGG pathway chb03420
Organism: Chlamydia psittaci 6BC (Prokaryotes > Bacteria > Chlamydiota > Chlamydia)
Genes are placed on KEGG's reference pathway by orthology. The organism may not use every step.
Class: Genetic Information Processing > Replication and repair

Nucleotide excision repair (NER) is a mechanism to recognize and repair bulky DNA damage caused by compounds, environmental carcinogens, and exposure to UV-light. In humans hereditary defects in the NER pathway are linked to at least three diseases: xeroderma pigmentosum (XP), Cockayne syndrome (CS), and trichothiodystrophy (TTD). The repair of damaged DNA involves at least 30 polypeptides within two different sub-pathways of NER known as transcription-coupled repair (TCR-NER) and global genome repair (GGR-NER). TCR refers to the expedited repair of lesions located in the actively transcribed strand of genes by RNA polymerase II (RNAP II). In GGR-NER the first step of damage recognition involves XPC-hHR23B complex together with XPE complex (in prokaryotes, uvrAB complex). The following steps of GGR-NER and TCR-NER are similar.

Genes:
- mfd (G5O_0916): transcription-repair coupling factor [K03723; EC 5.6.2.4]
- G5O_0711: excinuclease ABC, A subunit [K03701]
- uvrB (G5O_1011): excinuclease ABC, B subunit [K03702]
- uvrC (G5O_0871): excinuclease ABC, C subunit [K03703]
- G5O_1037: ATP-dependent helicase PcrA [K03657; EC 5.6.2.4]
- ligA (G5O_0650): DNA ligase, NAD-dependent [K01972; EC 6.5.1.2]
